Organism: Quercus lobata
Source: MapMan bin assignment (PLAZA 5.0)

Transcription factor (2):
LOC115981086, LOC115959415

Regulatory protein (6):
- LOC115974960 (SPX domain-containing protein 1-like)
- LOC115977063 (SPX domain-containing protein 1-like)
- QL02p088527
- QL04p037577
- QL04p038202
- SPX4 (SPX domain-containing protein 4)

MapMan bin: Nutrient uptake > phosphorus assimilation > phosphate signalling
Identifier: 25.3.1
Parent bin: Nutrient uptake > phosphorus assimilation
Child terms with annotated genes: Nutrient uptake > phosphorus assimilation > phosphate signalling > transcription factor (PHR1) (2); Nutrient uptake > phosphorus assimilation > phosphate signalling > regulatory protein (SPX) (6)
